XMP biosynthesis via de novo pathway in Halogranum amylolyticum

Class: Purine metabolism. Proteins placed by automatic annotation (unreviewed entries).

Sub-pathway: XMP from IMP
Step 1 of 1: IMP dehydrogenase (EC 1.1.1.205). Genes: guaB (SAMN04487948_10551, A0A1H8SFP0)
  IMP + NAD(+) + H2O = XMP + NADH + H(+) [RHEA:11708]
